Organism: Winogradskyella epiphytica. Proteins placed by automatic annotation (unreviewed entries).

Sub-pathway: (R)-pantoate from 3-methyl-2-oxobutanoate
Step 1 of 2: 3-methyl-2-oxobutanoate hydroxymethyltransferase (EC 2.1.2.11). Genes: panB (DFQ11_102111, A0A2V4YDI2)
  (6R)-5,10-methylene-5,6,7,8-tetrahydrofolate + 3-methyl-2-oxobutanoate + H2O = 2-dehydropantoate + (6S)-5,6,7,8-tetrahydrofolate [RHEA:11824]

Sub-pathway: beta-alanine from L-aspartate
Step 1 of 1: aspartate 1-decarboxylase (EC 4.1.1.11). Genes: panD (DFQ11_101524, A0A2V4YGQ1)
  L-aspartate + H(+) = beta-alanine + CO2 [RHEA:19497]

Sub-pathway: (R)-pantothenate from (R)-pantoate and beta-alanine
Step 1 of 1: pantoate--beta-alanine ligase (AMP-forming) (EC 6.3.2.1). Genes: panC (DFQ11_101525, A0A2V4Y2K1)
  (R)-pantoate + beta-alanine + ATP = (R)-pantothenate + AMP + diphosphate + H(+) [RHEA:10912]

Pathway: (R)-pantothenate biosynthesis (cofactor biosynthesis) in Winogradskyella epiphytica.
